Pathway: Peptidoglycan biosynthesis - Dorea longicatena
KEGG pathway dlo00550
Organism: Dorea longicatena (Prokaryotes > Bacteria > Clostridia > Dorea)
The steps and any description are KEGG's general ones. This genome's genes are matched to them by orthology.
Class: Metabolism > Glycan biosynthesis and metabolism

Peptidoglycan is a macromolecule made of long aminosugar strands cross-linked by short peptides. It forms the cell wall in bacteria surrounding the cytoplasmic membrane. The glycan strands are typically comprised of repeating N-acetylglucosamine (GlcNAc) and N-acetylmuramic acid (MurNAc) disaccharides. Each MurNAc is linked to a peptide of three to five amino acid residues. Disaccharide subunits are first assembled on the cytoplasmic side of the bacterial membrane on a polyisoprenoid anchor (lipid I and II). Polymerization of disaccharide subunits by transglycosylases and cross-linking of glycan strands by transpeptidases occur on the other side of the membrane. Bacterial cell wall biosynthesis inhibitors form a major class of antibiotics.

Reactions
* UDP-N-acetyl-alpha-D-glucosamine => UDP-N-acetyl-3-(1-carboxyvinyl)-D-glucosamine. Phosphoenolpyruvate + UDP-N-acetyl-alpha-D-glucosamine <=> UDP-N-acetyl-3-(1-carboxyvinyl)-D-glucosamine + Orthophosphate (R00660, EC 2.5.1.7). Catalysed by UDP-N-acetylglucosamine 1-carboxyvinyltransferase: K5I24_11125.
* UDP-N-acetyl-3-(1-carboxyvinyl)-D-glucosamine => UDP-N-acetylmuramate. UDP-N-acetylmuramate + NAD+ <=> UDP-N-acetyl-3-(1-carboxyvinyl)-D-glucosamine + NADH + H+ (R03191, EC 1.3.1.98). Catalysed by UDP-N-acetylmuramate dehydrogenase: murB (K5I24_12205).
* UDP-N-acetylmuramate => UDP-N-acetylmuramoyl-L-alanine. ATP + UDP-N-acetylmuramate + L-Alanine <=> ADP + Orthophosphate + UDP-N-acetylmuramoyl-L-alanine (R03193, EC 6.3.2.8). Catalysed by UDP-N-acetylmuramate--alanine ligase: murC (K5I24_09340).
* UDP-N-acetylmuramoyl-L-alanine => UDP-N-acetylmuramoyl-L-alanyl-D-glutamate. ATP + UDP-N-acetylmuramoyl-L-alanine + D-Glutamate <=> ADP + Orthophosphate + UDP-N-acetylmuramoyl-L-alanyl-D-glutamate (R02783, EC 6.3.2.9). Catalysed by UDP-N-acetylmuramoylalanine--D-glutamate ligase: murD (K5I24_03465).
* UDP-N-acetylmuramoyl-L-alanyl-gamma-D-glutamyl-L-lysine + D-Alanyl-D-alanine => UDPMurNAc(oyl-L-Ala-D-gamma-Glu-L-Lys-D-Ala-D-Ala). ATP + UDP-N-acetylmuramoyl-L-alanyl-gamma-D-glutamyl-L-lysine + D-Alanyl-D-alanine <=> ADP + Orthophosphate + UDPMurNAc(oyl-L-Ala-D-gamma-Glu-L-Lys-D-Ala-D-Ala) (R04573, EC 6.3.2.10). Catalysed by UDP-N-acetylmuramoyl-tripeptide--D-alanyl-D-alanine ligase: K5I24_08760.
* UDPMurNAc(oyl-L-Ala-D-gamma-Glu-L-Lys-D-Ala-D-Ala) + di-trans,poly-cis-Undecaprenyl phosphate => MurAc(oyl-L-Ala-D-gamma-Glu-L-Lys-D-Ala-D-Ala)-diphospho-undecaprenol. UDPMurNAc(oyl-L-Ala-D-gamma-Glu-L-Lys-D-Ala-D-Ala) + di-trans,poly-cis-Undecaprenyl phosphate <=> UMP + MurAc(oyl-L-Ala-D-gamma-Glu-L-Lys-D-Ala-D-Ala)-diphospho-undecaprenol (R05629, EC 2.7.8.13). Catalysed by phospho-N-acetylmuramoyl-pentapeptide-transferase: mraY (K5I24_03470).
* MurAc(oyl-L-Ala-D-gamma-Glu-L-Lys-D-Ala-D-Ala)-diphospho-undecaprenol => Undecaprenyl-diphospho-N-acetylmuramoyl-(N-acetylglucosamine)-L-alanyl-gamma-D-glutamyl-L-lysyl-D-alanyl-D-alanine. MurAc(oyl-L-Ala-D-gamma-Glu-L-Lys-D-Ala-D-Ala)-diphospho-undecaprenol + UDP-N-acetyl-alpha-D-glucosamine <=> Undecaprenyl-diphospho-N-acetylmuramoyl-(N-acetylglucosamine)-L-alanyl-gamma-D-glutamyl-L-lysyl-D-alanyl-D-alanine + UDP (R05662, EC 2.4.1.227). Catalysed by UDP-N-acetylglucosamine--N-acetylmuramyl-(pentapeptide) pyrophosphoryl-undecaprenol N-acetylglucosamine transferase: K5I24_10555.
* Undecaprenyl-diphospho-N-acetylmuramoyl-(N-acetylglucosamine)-L-alanyl-gamma-D-glutamyl-L-lysyl-D-alanyl-D-alanine => Undecaprenyl-diphospho-N-acetylmuramoyl-(N-acetylglucosamine)-L-alanyl-D-isoglutaminyl-L-lysyl-D-alanyl-D-alanine. ATP + Undecaprenyl-diphospho-N-acetylmuramoyl-(N-acetylglucosamine)-L-alanyl-gamma-D-glutamyl-L-lysyl-D-alanyl-D-alanine + Ammonia <=> ADP + Orthophosphate + Undecaprenyl-diphospho-N-acetylmuramoyl-(N-acetylglucosamine)-L-alanyl-D-isoglutaminyl-L-lysyl-D-alanyl-D-alanine (R05030, EC 6.3.5.13). Catalysed by lipid II isoglutaminyl synthase (glutamine-hydrolysing): K5I24_16270; lipid II isoglutaminyl synthase (glutamine-hydrolysing): K5I24_16265.
* UDP-N-acetylmuramoyl-L-alanyl-D-glutamate => UDP-N-acetylmuramoyl-L-alanyl-gamma-D-glutamyl-meso-2,6-diaminopimelate. ATP + UDP-N-acetylmuramoyl-L-alanyl-D-glutamate + meso-2,6-Diaminoheptanedioate <=> ADP + Orthophosphate + UDP-N-acetylmuramoyl-L-alanyl-gamma-D-glutamyl-meso-2,6-diaminopimelate (R02788, EC 6.3.2.13). Catalysed by UDP-N-acetylmuramoyl-L-alanyl-D-glutamate--2,6-diaminopimelate ligase: K5I24_14845.
* UDP-N-acetylmuramoyl-L-alanyl-gamma-D-glutamyl-meso-2,6-diaminopimelate + D-Alanyl-D-alanine => UDP-N-acetylmuramoyl-L-alanyl-D-glutamyl-6-carboxy-L-lysyl-D-alanyl-D-alanine. ATP + UDP-N-acetylmuramoyl-L-alanyl-gamma-D-glutamyl-meso-2,6-diaminopimelate + D-Alanyl-D-alanine <=> ADP + Orthophosphate + UDP-N-acetylmuramoyl-L-alanyl-D-glutamyl-6-carboxy-L-lysyl-D-alanyl-D-alanine (R04617, EC 6.3.2.10). Catalysed by UDP-N-acetylmuramoyl-tripeptide--D-alanyl-D-alanine ligase: K5I24_08760.
* UDP-N-acetylmuramoyl-L-alanyl-D-glutamyl-6-carboxy-L-lysyl-D-alanyl-D-alanine + di-trans,poly-cis-Undecaprenyl phosphate => Undecaprenyl-diphospho-N-acetylmuramoyl-L-alanyl-D-glutamyl-meso-2,6-diaminopimeloyl-D-alanyl-D-alanine. UDP-N-acetylmuramoyl-L-alanyl-D-glutamyl-6-carboxy-L-lysyl-D-alanyl-D-alanine + di-trans,poly-cis-Undecaprenyl phosphate <=> UMP + Undecaprenyl-diphospho-N-acetylmuramoyl-L-alanyl-D-glutamyl-meso-2,6-diaminopimeloyl-D-alanyl-D-alanine (R05630, EC 2.7.8.13). Catalysed by phospho-N-acetylmuramoyl-pentapeptide-transferase: mraY.
* Undecaprenyl-diphospho-N-acetylmuramoyl-L-alanyl-D-glutamyl-meso-2,6-diaminopimeloyl-D-alanyl-D-alanine => Undecaprenyl-diphospho-N-acetylmuramoyl-(N-acetylglucosamine)-L-alanyl-D-glutamyl-meso-2,6-diaminopimeloyl-D-alanyl-D-alanine. Undecaprenyl-diphospho-N-acetylmuramoyl-L-alanyl-D-glutamyl-meso-2,6-diaminopimeloyl-D-alanyl-D-alanine + UDP-N-acetyl-alpha-D-glucosamine <=> Undecaprenyl-diphospho-N-acetylmuramoyl-(N-acetylglucosamine)-L-alanyl-D-glutamyl-meso-2,6-diaminopimeloyl-D-alanyl-D-alanine + UDP (R05032, EC 2.4.1.227). Catalysed by UDP-N-acetylglucosamine--N-acetylmuramyl-(pentapeptide) pyrophosphoryl-undecaprenol N-acetylglucosamine transferase: K5I24_10555.
* UDP-N-acetyl-3-(1-carboxyvinyl)-D-glucosamine => UDP-N-acetylmuramate. UDP-N-acetylmuramate + NADP+ <=> UDP-N-acetyl-3-(1-carboxyvinyl)-D-glucosamine + NADPH + H+ (R03192, EC 1.3.1.98). Catalysed by UDP-N-acetylmuramate dehydrogenase: murB.
* D-Alanine <=> D-Alanyl-D-alanine. ATP + 2 D-Alanine <=> ADP + Orthophosphate + D-Alanyl-D-alanine (R01150, EC 6.3.2.4). Catalysed by D-alanine-D-alanine ligase: K5I24_08755.
* di-trans,poly-cis-Undecaprenol => di-trans,poly-cis-Undecaprenyl phosphate. ATP + di-trans,poly-cis-Undecaprenol <=> ADP + di-trans,poly-cis-Undecaprenyl phosphate (R05626, EC 2.7.1.66). Catalysed by undecaprenol kinase: K5I24_05190.
* trans,trans-Farnesyl diphosphate => di-trans,poly-cis-Undecaprenyl diphosphate. trans,trans-Farnesyl diphosphate + 8 Isopentenyl diphosphate <=> di-trans,poly-cis-Undecaprenyl diphosphate + 8 Diphosphate (R06447, EC 2.5.1.31). Catalysed by undecaprenyl diphosphate synthase: K5I24_02800.
* di-trans,poly-cis-Undecaprenyl diphosphate => di-trans,poly-cis-Undecaprenyl phosphate. di-trans,poly-cis-Undecaprenyl diphosphate + H2O <=> di-trans,poly-cis-Undecaprenyl phosphate + Orthophosphate (R05627, EC 3.6.1.27). Catalysed by undecaprenyl-diphosphatase: K5I24_06680.

Other genes on the map
* K5I24_04370: PBP1A family penicillin-binding protein [K05366; EC 2.4.99.28, 3.4.16.4]
* K5I24_00710: FtsW/RodA/SpoVE family cell cycle protein [K03588; EC 2.4.99.28]
* K5I24_03460: putative lipid II flippase FtsW [K03588; EC 2.4.99.28]
* K5I24_03510: putative lipid II flippase FtsW [K03588; EC 2.4.99.28]
* K5I24_01545: rod shape-determining protein RodA [K05837; EC 2.4.99.28]
* K5I24_01565: penicillin-binding protein [K05515; EC 3.4.16.4]
* K5I24_03475: peptidoglycan glycosyltransferase [K08384]
* K5I24_03480: penicillin-binding protein 2 [K08384]
* K5I24_00715: penicillin-binding protein 2 [K05364]
* K5I24_00770: D-alanyl-D-alanine carboxypeptidase [K07258; EC 3.4.16.4]
* K5I24_00795: D-alanyl-D-alanine carboxypeptidase [K07258; EC 3.4.16.4]
* K5I24_01535: D-alanyl-D-alanine carboxypeptidase [K07258; EC 3.4.16.4]
* K5I24_10385: D-alanyl-D-alanine carboxypeptidase [K07258; EC 3.4.16.4]

Compounds on the reference map, across all species
UDP-N-acetyl-alpha-D-glucosamine; D-Alanine; trans,trans-Farnesyl diphosphate; UDP-N-acetylmuramoyl-L-alanyl-D-glutamate; D-Alanyl-D-alanine; UDP-N-acetylmuramate; UDP-N-acetylmuramoyl-L-alanine; di-trans,poly-cis-Undecaprenyl diphosphate; UDP-N-acetyl-3-(1-carboxyvinyl)-D-glucosamine; UDPMurNAc(oyl-L-Ala-D-gamma-Glu-L-Lys-D-Ala-D-Ala); MurAc(oyl-L-Ala-D-gamma-Glu-L-Lys-D-Ala-D-Ala)-diphospho-undecaprenol; UDP-N-acetylmuramoyl-L-alanyl-gamma-D-glutamyl-meso-2,6-diaminopimelate; UDP-N-acetylmuramoyl-L-alanyl-D-glutamyl-6-carboxy-L-lysyl-D-alanyl-D-alanine; UDP-N-acetylmuramoyl-L-alanyl-gamma-D-glutamyl-L-lysine; Undecaprenyl-diphospho-N-acetylmuramoyl-(N-acetylglucosamine)-L-alanyl-gamma-D-glutamyl-L-lysyl-D-alanyl-D-alanine; Undecaprenyl-diphospho-N-acetylmuramoyl-(N-acetylglucosamine)-L-alanyl-D-isoglutaminyl-L-lysyl-D-alanyl-D-alanine; Undecaprenyl-diphospho-N-acetylmuramoyl-(N-acetylglucosamine)-L-alanyl-D-isoglutaminyl-L-lysyl-(glycyl)5-D-alanyl-D-alanine; Crosslinked peptidoglycan; Undecaprenyl-diphospho-N-acetylmuramoyl-L-alanyl-D-glutamyl-meso-2,6-diaminopimeloyl-D-alanyl-D-alanine; Undecaprenyl-diphospho-N-acetylmuramoyl-(N-acetylglucosamine)-L-alanyl-D-glutamyl-meso-2,6-diaminopimeloyl-D-alanyl-D-alanine; Undecaprenyl-diphospho-N-acetylmuramoyl-(N-acetylglucosamine)-L-alanyl-D-isoglutaminyl-L-lysyl-(glycyl)-D-alanyl-D-alanine; Undecaprenyl-diphospho-N-acetylmuramoyl-(N-acetylglucosamine)-L-alanyl-D-isoglutaminyl-L-lysyl-(glycyl)3-D-alanyl-D-alanine; Undecaprenyl-diphospho-N-acetylmuramoyl-(N-acetylglucosamine)-L-alanyl-gamma-D-glutamyl-L-lysyl-(L-alanyl-L-alanyl)-D-alanyl-D-alanine; Undecaprenyl-diphospho-N-acetylmuramoyl-(N-acetylglucosamine)-L-alanyl-gamma-D-glutamyl-L-lysyl-(L-alanyl)-D-alanyl-D-alanine; di-trans,poly-cis-Undecaprenyl phosphate; di-trans,poly-cis-Undecaprenol; UDP-N-acetyl-alpha-D-muramoyl-L-alanyl-L-glutamate

Related pathways
* D-Amino acid metabolism; Amino sugar and nucleotide sugar metabolism; Terpenoid backbone biosynthesis
